AGORA2 Bacteroides stercoris ERR1203945: Transport, periplasmatic (part 2 of 2)
Organism: Bacteroides stercoris ERR1203945
262 reactions.

132. Indole transport via proton symport, reversible, periplasmatic (INDOLEt2rpp)
   H+ [periplasm] + Indole [periplasm] <=> H+ [cytosol] + Indole [cytosol]

133. Inosine diffusion extracellular to periplasm (INStex)
   Inosine [extracellular space] <=> Inosine [periplasm]

134. Inosine Transport in via Proton Symport, Reversible, periplasmatic (INSt2pp)
   H+ [periplasm] + Inosine [periplasm] <=> H+ [cytosol] + Inosine [cytosol]

135. Chicory inulin, 30 monosaccharide units (29 fru, 1 glc) on average diffusion extracellular to periplasm (INULINtex)
   Chicory inulin [extracellular space] <=> Chicory inulin [periplasm]

136. Isobutyrate, 2-Methylpropanoate diffusion extracellular to periplasm (ISOBUTtex)
   Isobutyrate, 2-Methylpropanoate [extracellular space] <=> Isobutyrate, 2-Methylpropanoate [periplasm]

137. Isobutyrate transport via proton symport, periplasmatic (ISOBUTt2rpp)
   H+ [periplasm] + Isobutyrate, 2-Methylpropanoate [periplasm] <=> H+ [cytosol] + Isobutyrate, 2-Methylpropanoate [cytosol]

138. Isocaproate diffusion extracellular to periplasm (ISOCAPRtex)
   Isocaproate [extracellular space] <=> Isocaproate [periplasm]

139. Isocaproate transport via proton symport, periplasmatic (ISOCAPRt2rpp)
   H+ [periplasm] + Isocaproate [periplasm] <=> H+ [cytosol] + Isocaproate [cytosol]

140. Isovalerate, 3-Methylbutanoate diffusion extracellular to periplasm (ISOVALtex)
   Isovalerate, 3-Methylbutanoate [extracellular space] <=> Isovalerate, 3-Methylbutanoate [periplasm]

141. Isovalerate transport via proton symport, periplasmatic (ISOVALt2rpp)
   H+ [periplasm] + Isovalerate, 3-Methylbutanoate [periplasm] <=> H+ [cytosol] + Isovalerate, 3-Methylbutanoate [cytosol]

142. Kestopentaose (4 fru, 1 glc inulin-type fructo-oligosaccharide) diffusion extracellular to periplasm (KESTOPTtex)
   Kestopentaose (4 fru, 1 glc inulin-type fructo-oligosaccharide) [extracellular space] <=> Kestopentaose (4 fru, 1 glc inulin-type fructo-oligosaccharide) [periplasm]

143. potassium diffusion extracellular to periplasm (Ktex)
   potassium [extracellular space] <=> potassium [periplasm]

144. potassium transport via uniport reversible (facilitated diffusion), periplasmatic (Kt1rpp)
   potassium [periplasm] <=> potassium [cytosol]

145. potassium proton antiporter irreversible, periplasmatic (Kt3pp)
   H+ [periplasm] + potassium [cytosol] => H+ [cytosol] + potassium [periplasm]

146. D-lactate diffusion extracellular to periplasm (LAC_Dtex)
   D-lactate [extracellular space] <=> D-lactate [periplasm]

147. D-Lactate Transport via Proton Symport, periplasmatic (D_LACt2pp)
   H+ [periplasm] + D-lactate [periplasm] <=> H+ [cytosol] + D-lactate [cytosol]

148. L-lactate diffusion extracellular to periplasm (LAC_Ltex)
   L-lactate [extracellular space] <=> L-lactate [periplasm]

149. L-lactate reversible transport via proton symport irreversible, periplasmatic (L_LACt2pp)
   H+ [periplasm] + L-lactate [periplasm] => H+ [cytosol] + L-lactate [cytosol]

150. Lactose diffusion extracellular to periplasm (LCTStex)
   Lactose [extracellular space] <=> Lactose [periplasm]

151. lactose transport via ABC system (import), periplasmatic (LCTSabcpp)
   ATP [cytosol] + H2O [cytosol] + Lactose [periplasm] => ADP [cytosol] + H+ [cytosol] + Lactose [cytosol] + phosphate [cytosol]

152. L-leucine diffusion extracellular to periplasm (LEU_Ltex)
   L-leucine [extracellular space] <=> L-leucine [periplasm]

153. L-leucine reversible transport via proton symport, periplasmatic (LEUt2rpp)
   H+ [periplasm] + L-leucine [periplasm] <=> H+ [cytosol] + L-leucine [cytosol]

154. L-lysine diffusion extracellular to periplasm (LYS_Ltex)
   L-lysine [extracellular space] <=> L-lysine [periplasm]

155. L-lysine transport out via proton antiport reversible, periplasmatic (LYSt3rpp)
   H+ [periplasm] + L-lysine [cytosol] <=> H+ [cytosol] + L-lysine [periplasm]

156. maltotriose diffusion extracellular to periplasm (MALTTRtex)
   maltotriose [extracellular space] <=> maltotriose [periplasm]

157. Maltotriose transport via ABC system, periplasmatic (MALTTRabcpp), EC 3.6.3
   ATP [cytosol] + H2O [cytosol] + maltotriose [periplasm] => ADP [cytosol] + H+ [cytosol] + maltotriose [cytosol] + phosphate [cytosol]

158. Maltose diffusion extracellular to periplasm (MALTtex)
   Maltose [extracellular space] <=> Maltose [periplasm]

159. maltose transport via ABC system, periplasmatic (MALTabcpp), EC 3.6.3.19
   ATP [cytosol] + H2O [cytosol] + Maltose [periplasm] => ADP [cytosol] + H+ [cytosol] + Maltose [cytosol] + phosphate [cytosol]

160. D-Mannose diffusion extracellular to periplasm (MANtex)
   D-Mannose [extracellular space] <=> D-Mannose [periplasm]

161. mannose transport via ABC transporter, periplasmatic (MANabcpp)
   ATP [cytosol] + H2O [cytosol] + D-Mannose [periplasm] => ADP [cytosol] + H+ [cytosol] + D-Mannose [cytosol] + phosphate [cytosol]

162. methanol diffusion extracellular to periplasm (MEOHtex)
   methanol [extracellular space] <=> methanol [periplasm]

163. Methanol Diffusion, periplasmatic (MEOHt2pp)
   methanol [periplasm] <=> methanol [cytosol]

164. L-methionine diffusion extracellular to periplasm (MET_Ltex)
   L-methionine [extracellular space] <=> L-methionine [periplasm]

165. L-methionine reversible transport via proton symport, periplasmatic (METt2rpp)
   H+ [periplasm] + L-methionine [periplasm] <=> H+ [cytosol] + L-methionine [cytosol]

166. magnesium diffusion extracellular to periplasm (MG2tex)
   magnesium [extracellular space] <=> magnesium [periplasm]

167. magnesium transport via ABC system, periplasmatic (MG2abcpp)
   ATP [cytosol] + H2O [cytosol] + magnesium [periplasm] => ADP [cytosol] + H+ [cytosol] + magnesium [cytosol] + phosphate [cytosol]

168. Menaquinone Secretion/ Uptake (Menaquinone 8), periplasmatic (MK8tpp)
   Menaquinone 8 [cytosol] <=> Menaquinone 8 [periplasm]

169. Menaquinone 8 diffusion extracellular to periplasm (MQN8tex)
   Menaquinone 8 [extracellular space] <=> Menaquinone 8 [periplasm]

170. Mn2+ diffusion extracellular to periplasm (MN2tex)
   Mn2+ [extracellular space] <=> Mn2+ [periplasm]

171. manganese transport in via proton symport, periplasmatic (MNt2pp)
   H+ [periplasm] + Mn2+ [periplasm] => H+ [cytosol] + Mn2+ [cytosol]

172. Menaquinone 7 diffusion extracellular to periplasm (MQN7tex)
   Menaquinone 7 [extracellular space] <=> Menaquinone 7 [periplasm]

173. Menaquinone secretion (menaquinone 7), periplasmatic (MK7tepp)
   Menaquinone 7 [periplasm] => Menaquinone 7 [cytosol]

174. Sodium diffusion extracellular to periplasm (NA1tex)
   Sodium [extracellular space] <=> Sodium [periplasm]

175. Nicotinic acid transport by proton symport reversible, periplasmatic (NACt2rpp)
   H+ [cytosol] + Nicotinate [cytosol] <=> H+ [periplasm] + Nicotinate [periplasm]

176. Nicotinate diffusion extracellular to periplasm (NACtex)
   Nicotinate [extracellular space] <=> Nicotinate [periplasm]

177. Sodium Proton Antiporter (H:Na Is 1:1), periplasmatic (NAt3_1pp)
   H+ [periplasm] + Sodium [cytosol] <=> H+ [cytosol] + Sodium [periplasm]

178. Nicotinamide transport by proton symport reversible, periplasmatic (NCAMt2rpp)
   H+ [cytosol] + Nicotinamide [cytosol] <=> H+ [periplasm] + Nicotinamide [periplasm]

179. Nicotinamide diffusion extracellular to periplasm (NCAMtex)
   Nicotinamide [extracellular space] <=> Nicotinamide [periplasm]

180. Transport of Ammonium ion, periplasmatic (NH4tbpp)
   Ammonium [periplasm] <=> Ammonium [cytosol]

181. Ammonium diffusion extracellular to periplasm (NH4tex)
   Ammonium [extracellular space] <=> Ammonium [periplasm]

182. Nitrate diffusion extracellular to periplasm (NO3tex)
   Nitrate [extracellular space] <=> Nitrate [periplasm]

183. nitrate transport via ABC system, periplasmatic (NO3abcpp), EC 3.6.3.26
   ATP [cytosol] + H2O [cytosol] + Nitrate [periplasm] => ADP [cytosol] + H+ [cytosol] + Nitrate [cytosol] + phosphate [cytosol]

184. O2 transport in via diffusion, periplasmatic (O2t5ipp)
   O2 [periplasm] => O2 [cytosol]

185. O2 diffusion extracellular to periplasm (O2tex)
   O2 [extracellular space] <=> O2 [periplasm]

186. Ornithine diffusion extracellular to periplasm (ORNtex)
   Ornithine [extracellular space] <=> Ornithine [periplasm]

187. orntithine reversible transport in via proton symport, periplasmatic (ORNt2rpp)
   H+ [periplasm] + Ornithine [periplasm] <=> H+ [cytosol] + Ornithine [cytosol]

188. Orotate Transporter, periplasmatic (OROtepp)
   H+ [periplasm] + Orotate [periplasm] => H+ [cytosol] + Orotate [cytosol]

189. phenylacetate diffusion extracellular to periplasm (PACtex)
   phenylacetate [extracellular space] <=> phenylacetate [periplasm]

190. phenylacetate transport in via proton symporter, periplasmatic (PACt2rpp)
   H+ [periplasm] + phenylacetate [periplasm] <=> H+ [cytosol] + phenylacetate [cytosol]

191. Lead diffusion extracellular to periplasm (PBtex)
   Lead [extracellular space] <=> Lead [periplasm]

192. Lead (Pb+2) ABC transporter, periplasmatic (PBtpp)
   ATP [cytosol] + H2O [cytosol] + Lead [cytosol] => ADP [cytosol] + H+ [cytosol] + Lead [periplasm] + phosphate [cytosol]

193. pectins diffusion extracellular to periplasm (PECTtex)
   pectins [extracellular space] <=> pectins [periplasm]

194. Protoheme diffusion extracellular to periplasm (PHEMEtex)
   Protoheme [extracellular space] <=> Protoheme [periplasm]

195. Heme transport via ABC system, periplasmatic (HEMEtipp)
   ATP [cytosol] + H2O [cytosol] + Protoheme [periplasm] => ADP [cytosol] + H+ [cytosol] + Protoheme [cytosol] + phosphate [cytosol]

196. L-phenylalanine diffusion extracellular to periplasm (PHE_Ltex)
   L-phenylalanine [extracellular space] <=> L-phenylalanine [periplasm]

197. L-phenylalanine reversible transport via proton symport, periplasmatic (PHEt2rpp)
   H+ [periplasm] + L-phenylalanine [periplasm] <=> H+ [cytosol] + L-phenylalanine [cytosol]

198. PIt6b irreversible, periplasmatic (PIt6bipp)
   H+ [periplasm] + phosphate [periplasm] => H+ [cytosol] + phosphate [cytosol]

199. PIt7ir, periplasmatic (PIt7irpp)
   3 Sodium [periplasm] + phosphate [periplasm] => 3 Sodium [cytosol] + phosphate [cytosol]

200. hydrogenphosphate diffusion extracellular to periplasm (PItex)
   phosphate [extracellular space] <=> phosphate [periplasm]

201. (R)-Pantothenate diffusion extracellular to periplasm (PNTO_Rtex)
   (R)-Pantothenate [extracellular space] <=> (R)-Pantothenate [periplasm]

202. Pantothenate transport via ECF transporter, periplasmatic (PNTOabcpp)
   ATP [cytosol] + H2O [cytosol] + (R)-Pantothenate [periplasm] => ADP [cytosol] + H+ [cytosol] + phosphate [cytosol] + (R)-Pantothenate [cytosol]

203. Propionate transport via proton symport reversible, periplasmatic (PPAt2rpp)
   H+ [cytosol] + Propionate [cytosol] <=> H+ [periplasm] + Propionate [periplasm]

204. propionate diffusion extracellular to periplasm (PPAtex)
   Propionate [extracellular space] <=> Propionate [periplasm]

205. Diphosphate export via proton symport, periplasmatic (PPIt2epp)
   H+ [cytosol] + Diphosphate [cytosol] => H+ [periplasm] + Diphosphate [periplasm]

206. Diphosphate diffusion extracellular to periplasm (PPItex)
   Diphosphate [extracellular space] <=> Diphosphate [periplasm]

207. L-proline diffusion extracellular to periplasm (PRO_Ltex)
   L-proline [extracellular space] <=> L-proline [periplasm]

208. L-Proline Reversible Transport via Proton Symport, periplasmatic (PROt2rpp)
   H+ [periplasm] + L-proline [periplasm] <=> H+ [cytosol] + L-proline [cytosol]

209. Putrescine diffusion extracellular to periplasm (PTRCtex)
   Putrescine [extracellular space] <=> Putrescine [periplasm]

210. Putrescine-ABC transport, periplasmatic (PTRCabcpp), EC 3.6.3.31
   ATP [cytosol] + H2O [cytosol] + Putrescine [periplasm] => ADP [cytosol] + H+ [cytosol] + phosphate [cytosol] + Putrescine [cytosol]

211. Pyridoxamine diffusion extracellular to periplasm (PYDAMtex)
   Pyridoxamine [extracellular space] <=> Pyridoxamine [periplasm]

212. Pyridoxamine transport via ECF transporter, periplasmatic (PYDAMabcpp)
   ATP [cytosol] + H2O [cytosol] + Pyridoxamine [periplasm] => ADP [cytosol] + H+ [cytosol] + phosphate [cytosol] + Pyridoxamine [cytosol]

213. Pyridoxine diffusion extracellular to periplasm (PYDXNtex)
   Pyridoxine [extracellular space] <=> Pyridoxine [periplasm]

214. Pyridoxine transport via ECF transporter, periplasmatic (PYDXNabcpp)
   ATP [cytosol] + H2O [cytosol] + Pyridoxine [periplasm] => ADP [cytosol] + H+ [cytosol] + phosphate [cytosol] + Pyridoxine [cytosol]

215. Pyridoxal diffusion extracellular to periplasm (PYDXtex)
   Pyridoxal [extracellular space] <=> Pyridoxal [periplasm]

216. Pyridoxal transport via ECF transporter, periplasmatic (PYDXabcpp)
   ATP [cytosol] + H2O [cytosol] + Pyridoxal [periplasm] => ADP [cytosol] + H+ [cytosol] + phosphate [cytosol] + Pyridoxal [cytosol]

217. pyruvate diffusion extracellular to periplasm (PYRtex)
   Pyruvate [extracellular space] <=> Pyruvate [periplasm]

218. Riboflavin diffusion extracellular to periplasm (RIBFLVtex)
   Riboflavin [extracellular space] <=> Riboflavin [periplasm]

219. riboflavin transport in via proton symport reversible, periplasmatic (RIBFLVt2rpp)
   H+ [periplasm] + Riboflavin [periplasm] <=> H+ [cytosol] + Riboflavin [cytosol]

220. L-Rhamnose diffusion extracellular to periplasm (RMNtex)
   L-Rhamnose [extracellular space] <=> L-Rhamnose [periplasm]

221. L-rhamnose transport via proton symport, periplasmatic (RMNt2pp)
   H+ [periplasm] + L-Rhamnose [periplasm] <=> H+ [cytosol] + L-Rhamnose [cytosol]

222. L-serine diffusion extracellular to periplasm (SER_Ltex)
   L-serine [extracellular space] <=> L-serine [periplasm]

223. L-serine reversible transport via proton symport, periplasmatic (SERt2rpp)
   H+ [periplasm] + L-serine [periplasm] <=> H+ [cytosol] + L-serine [cytosol]

224. Siroheme diffusion extracellular to periplasm (SHEMEtex)
   Siroheme [extracellular space] <=> Siroheme [periplasm]

225. Siroheme transport via ABC system, periplasmatic (SHEMEabcpp)
   ATP [cytosol] + H2O [cytosol] + Siroheme [periplasm] => ADP [cytosol] + H+ [cytosol] + phosphate [cytosol] + Siroheme [cytosol]

226. sulfate diffusion extracellular to periplasm (SO4tex)
   sulfate [extracellular space] <=> sulfate [periplasm]

227. sulfate transport in via proton symport, periplasmatic (SO4t2pp)
   H+ [periplasm] + sulfate [periplasm] <=> H+ [cytosol] + sulfate [cytosol]

228. Spermidine diffusion extracellular to periplasm (SPMDtex)
   Spermidine [extracellular space] <=> Spermidine [periplasm]

229. spermidine transport via ABC system, periplasmatic (SPMDabcpp), EC 3.6.3.31
   ATP [cytosol] + H2O [cytosol] + Spermidine [periplasm] => ADP [cytosol] + H+ [cytosol] + phosphate [cytosol] + Spermidine [cytosol]

230. starch, structure 1 (1,6-{7[1,4-Glc], 4[1,4-Glc]}) diffusion extracellular to periplasm (STRCH1tex)
   starch, structure 1 (1,6-{7[1,4-Glc], 4[1,4-Glc]}) [extracellular space] <=> starch, structure 1 (1,6-{7[1,4-Glc], 4[1,4-Glc]}) [periplasm]

231. starch, structure 2 (1,6-{2[1,4-Glc], [1,4-Glc]}) diffusion extracellular to periplasm (STRCH2tex)
   starch, structure 2 (1,6-{2[1,4-Glc], [1,4-Glc]}) [extracellular space] <=> starch, structure 2 (1,6-{2[1,4-Glc], [1,4-Glc]}) [periplasm]

232. Succinate diffusion extracellular to periplasm (SUCCtex)
   Succinate [extracellular space] <=> Succinate [periplasm]

233. succinate transport via proton symport, periplasmatic (SUCCt2rpp)
   H+ [periplasm] + Succinate [periplasm] <=> H+ [cytosol] + Succinate [cytosol]

234. Sucrose diffusion extracellular to periplasm (SUCRtex)
   Sucrose [extracellular space] <=> Sucrose [periplasm]

235. sucrose transport in via proton symport, periplasmatic (SUCRt2pp)
   H+ [periplasm] + Sucrose [periplasm] => H+ [cytosol] + Sucrose [cytosol]

236. L-threonine diffusion extracellular to periplasm (THR_Ltex)
   L-threonine [extracellular space] <=> L-threonine [periplasm]

237. L-threonine reversible transport via proton symport, periplasmatic (THRt2rpp)
   H+ [periplasm] + L-threonine [periplasm] <=> H+ [cytosol] + L-threonine [cytosol]

238. Thymidine diffusion extracellular to periplasm (THYMDtex)
   Thymidine [extracellular space] <=> Thymidine [periplasm]

239. Thymidine Transport in via Proton Symport Reversible, periplasmatic (THMDt2rpp)
   H+ [periplasm] + Thymidine [periplasm] <=> H+ [cytosol] + Thymidine [cytosol]

240. L-tryptophan diffusion extracellular to periplasm (TRP_Ltex)
   L-tryptophan [extracellular space] <=> L-tryptophan [periplasm]

241. L-tryptophan reversible transport via proton symport, periplasmatic (TRPt2rpp)
   H+ [periplasm] + L-tryptophan [periplasm] <=> H+ [cytosol] + L-tryptophan [cytosol]

242. tetradecanoate (n-C14:0) diffusion extracellular to periplasm (TTDCAtex)
   tetradecanoate (n-C14:0) [extracellular space] <=> tetradecanoate (n-C14:0) [periplasm]

243. Tetradecanoate transport via proton symport, periplasmatic (TTDCAt2pp)
   H+ [periplasm] + tetradecanoate (n-C14:0) [periplasm] => H+ [cytosol] + tetradecanoate (n-C14:0) [cytosol]

244. Tyr-194 of apo-glycogenin protein (primer for glycogen synthesis) diffusion extracellular to periplasm (TYR_GGNtex)
   Tyr-194 of apo-glycogenin protein (primer for glycogen synthesis) [extracellular space] <=> Tyr-194 of apo-glycogenin protein (primer for glycogen synthesis) [periplasm]

245. L-tyrosine diffusion extracellular to periplasm (TYR_Ltex)
   L-tyrosine [extracellular space] <=> L-tyrosine [periplasm]

246. L-tyrosine reversible transport via proton symport, periplasmatic (TYRt2rpp)
   H+ [periplasm] + L-tyrosine [periplasm] <=> H+ [cytosol] + L-tyrosine [cytosol]

247. uracil diffusion extracellular to periplasm (URAtex)
   uracil [extracellular space] <=> uracil [periplasm]

248. uracil transport in via proton symport, periplasmatic (URAt2pp)
   H+ [periplasm] + uracil [periplasm] => H+ [cytosol] + uracil [cytosol]

249. Urea diffusion extracellular to periplasm (UREAtex)
   Urea [extracellular space] <=> Urea [periplasm]

250. Urea Transport via Facilitate Diffusion, periplasmatic (UREAtpp)
   Urea [periplasm] <=> Urea [cytosol]

251. Uridine diffusion extracellular to periplasm (URItex)
   Uridine [extracellular space] <=> Uridine [periplasm]

252. Uridine Transport in via Proton Symport Reversible, periplasmatic (URIt2rpp)
   H+ [periplasm] + Uridine [periplasm] <=> H+ [cytosol] + Uridine [cytosol]

253. L-valine diffusion extracellular to periplasm (VAL_Ltex)
   L-valine [extracellular space] <=> L-valine [periplasm]

254. L-valine reversible transport via proton symport, periplasmatic (VALt2rpp)
   H+ [periplasm] + L-valine [periplasm] <=> H+ [cytosol] + L-valine [cytosol]

255. Xanthine diffusion extracellular to periplasm (XANtex)
   Xanthine [extracellular space] <=> Xanthine [periplasm]

256. xanthine transport in via proton symport, periplasmatic (XANt2pp)
   H+ [periplasm] + Xanthine [periplasm] => H+ [cytosol] + Xanthine [cytosol]

257. aldehydo-D-xylose diffusion extracellular to periplasm (XYL_Dtex)
   aldehydo-D-xylose [extracellular space] <=> aldehydo-D-xylose [periplasm]

258. D-xylose transport via ABC system, periplasmatic (XYLabcpp)
   ATP [cytosol] + H2O [cytosol] + aldehydo-D-xylose [periplasm] => ADP [cytosol] + H+ [cytosol] + phosphate [cytosol] + aldehydo-D-xylose [cytosol]

259. D-Xylose Reversible Transport, periplasmatic (XYLtpp)
   aldehydo-D-xylose [periplasm] <=> aldehydo-D-xylose [cytosol]

260. Zinc diffusion extracellular to periplasm (ZN2tex)
   Zinc [extracellular space] <=> Zinc [periplasm]

261. zinc transport via ABC system, periplasmatic (ZNabcpp), EC 3.6.3.5
   ATP [cytosol] + H2O [cytosol] + Zinc [periplasm] => ADP [cytosol] + H+ [cytosol] + phosphate [cytosol] + Zinc [cytosol]

262. Diffusion, periplasmatic (r0871pp)
   Pyridoxal 5-phosphate [periplasm] <=> Pyridoxal 5-phosphate [cytosol]